Gut microbiome atlas model msp_1488: Amino sugar and nucleotide sugar metabolism
Organism: unclassified Bacteroidales (metagenomic species pangenome msp_1488)
11 reactions.
The model file names no subsystems; reactions are grouped by the subsystem or pathway that their identifiers have in BiGG, VMH, KEGG or MetaCyc, so a group may be only a fragment of its pathway.

- H2O + Chitobiose -> 2 N-Acetyl-D-glucosamine in the cytosol. Hexosaminidase (EC 3.2.1.52), no gene assigned.
- CTP + Neu5Ac -> PPi + CMP-N-acetylneuraminate in the cytosol. CTP:N-acylneuraminate cytidylyltransferase (EC 2.7.7.43), no gene assigned.
- D-Glucosamine1-phosphate <-> D-Glucosamine phosphate in the cytosol. D-Glucosamine 1-phosphate 1,6-phosphomutase (EC 5.4.2.10, 5.4.2.2), no gene assigned.
- H2O + D-Glucosamine phosphate <-> NH3 + D-fructose-6-phosphate in the cytosol. D-Glucosamine-6-phosphate ketol-isomerase(deaminating) (EC 3.5.99.6), no gene assigned.
- CTP + NeuNGc -> PPi + CMP-NeuNGc in the cytosol. CTP:N-acylneuraminate cytidylyltransferase (EC 2.7.7.43), no gene assigned.
- Acetyl-CoA + D-Glucosamine1-phosphate -> CoA + H+ + N-Acetyl-D-glucosamine1-phosphate in the cytosol. Acetyl-CoA:D-glucosamine-1-phosphate N-acetyltransferase (EC 2.3.1.157, 2.3.1.4), no gene assigned.
- UTP + N-Acetyl-D-glucosamine1-phosphate <-> PPi + UDP-N-acetylglucosamine in the cytosol. UTP:N-acetyl-alpha-D-glucosamine-1-phosphate uridylyltransferase (EC 2.7.7.23), no gene assigned.
- H2O + 2 NAD + UDP-N-acetylglucosamine -> 2 NADH + 3 H+ + UDP-N-acetyl-D-glucosaminouronate in the cytosol. UDP-N-acetyl-D-glucosamine:NAD+ 6-oxidoreductase (EC 1.1.1.136), no gene assigned.
- UDP-N-acetylglucosamine + Phosphoenolpyruvate <-> Phosphate + H+ + UDP-N-acetylglucosamine enolpyruvate in the cytosol. Phosphoenolpyruvate:UDP-N-acetyl-D-glucosamine (EC 2.5.1.7), no gene assigned.
- NADH + H+ + UDP-N-acetylglucosamine enolpyruvate -> NAD + UDP-MurNAc in the cytosol. UDP-N-acetylmuramate:NADP+ oxidoreductase (EC 1.1.1.158), no gene assigned.
- NADPH + H+ + UDP-N-acetylglucosamine enolpyruvate -> NADP + UDP-MurNAc in the cytosol. UDP-N-acetylmuramate:NADP+ oxidoreductase (EC 1.1.1.158), no gene assigned.